Organism: Peptococcus niger. Proteins placed by automatic annotation (unreviewed entries).

Sub-pathway: 2-oxobutanoate from L-threonine
Step 1 of 1: threonine ammonia-lyase (EC 4.3.1.19). Genes: SAMN04489866_10431 (A0A1G6VGQ9)
  L-threonine = 2-oxobutanoate + NH4(+) [RHEA:22108]

Sub-pathway: L-isoleucine from 2-oxobutanoate
Step 1 of 4: acetolactate synthase (EC 2.2.1.6). Genes: SAMN04489866_10591 (A0A1G6WMP8), SAMN04489866_10592 (A0A1G6WPT5)
  2 pyruvate + H(+) = (2S)-2-acetolactate + CO2 [RHEA:25249]
Step 2 of 4: ketol-acid reductoisomerase (NADP(+)) (EC 1.1.1.86); ketol-acid reductoisomerase [NAD(P)(+)] (EC 1.1.1.383). Genes: ilvC (SAMN04489866_10593, A0A1G6WMQ4)
  (2R)-2,3-dihydroxy-3-methylbutanoate + NADP(+) = (2S)-2-acetolactate + NADPH + H(+) [RHEA:22068]
  (2R,3R)-2,3-dihydroxy-3-methylpentanoate + NADP(+) = (S)-2-ethyl-2-hydroxy-3-oxobutanoate + NADPH + H(+) [RHEA:13493]
Step 3 of 4: dihydroxy-acid dehydratase (EC 4.2.1.9). Genes: ilvD (SAMN04489866_10594, A0A1G6WMY6)
  (2R,3R)-2,3-dihydroxy-3-methylpentanoate = (S)-3-methyl-2-oxopentanoate + H2O [RHEA:27694]
  (2R)-2,3-dihydroxy-3-methylbutanoate = 3-methyl-2-oxobutanoate + H2O [RHEA:24809]

Pathway: L-isoleucine biosynthesis (amino-acid biosynthesis) in Peptococcus niger.
